A KEGG organism pathway
Organism: Ralstonia pickettii DTP0602 (Prokaryotes > Bacteria > Betaproteobacteria > Ralstonia)
Genes are placed on KEGG's reference pathway by orthology. The organism may not use every step.

[Reaction sequence 1]
1. D-Fructose 6-phosphate => D-Glucosamine 6-phosphate. L-Glutamine + D-Fructose 6-phosphate <=> L-Glutamate + D-Glucosamine 6-phosphate (R00768, EC 2.6.1.16). Catalysed by glutamine---fructose-6-phosphate transaminase (isomerizing): N234_01150, N234_01440.
2. D-Glucosamine 6-phosphate <=> alpha-D-Glucosamine 1-phosphate. alpha-D-Glucosamine 1-phosphate <=> D-Glucosamine 6-phosphate (R02060, EC 5.4.2.10). Catalysed by phosphoglucosamine mutase: glmM (N234_14010).
3. alpha-D-Glucosamine 1-phosphate => N-Acetyl-alpha-D-glucosamine 1-phosphate. Acetyl-CoA + alpha-D-Glucosamine 1-phosphate <=> CoA + N-Acetyl-alpha-D-glucosamine 1-phosphate (R05332, EC 2.3.1.157). Catalysed by bifunctional UDP-N-acetylglucosamine pyrophosphorylase / glucosamine-1-phosphate N-acetyltransferase: N234_01145.
4. N-Acetyl-alpha-D-glucosamine 1-phosphate => UDP-N-acetyl-alpha-D-glucosamine. UTP + N-Acetyl-alpha-D-glucosamine 1-phosphate <=> Diphosphate + UDP-N-acetyl-alpha-D-glucosamine (R00416, EC 2.7.7.23). Catalysed by bifunctional UDP-N-acetylglucosamine pyrophosphorylase / glucosamine-1-phosphate N-acetyltransferase: N234_01145.
5. UDP-N-acetyl-alpha-D-glucosamine => UDP-N-acetyl-3-(1-carboxyvinyl)-D-glucosamine. Phosphoenolpyruvate + UDP-N-acetyl-alpha-D-glucosamine <=> UDP-N-acetyl-3-(1-carboxyvinyl)-D-glucosamine + Orthophosphate (R00660, EC 2.5.1.7). Catalysed by UDP-N-acetylglucosamine 1-carboxyvinyltransferase: N234_19185, N234_27670.
6. UDP-N-acetyl-3-(1-carboxyvinyl)-D-glucosamine => UDP-N-acetylmuramate. UDP-N-acetylmuramate + NAD+ <=> UDP-N-acetyl-3-(1-carboxyvinyl)-D-glucosamine + NADH + H+ (R03191, EC 1.3.1.98). Catalysed by UDP-N-acetylmuramate dehydrogenase: N234_17460. Alternatively: UDP-N-acetylmuramate + NADP+ <=> UDP-N-acetyl-3-(1-carboxyvinyl)-D-glucosamine + NADPH + H+ (R03192, EC 1.3.1.98). Catalysed by UDP-N-acetylmuramate dehydrogenase: N234_17460.

[Reaction sequence 2]
1. 1,6-Anhydro-N-acetyl-beta-muramate => N-Acetylmuramic acid 6-phosphate. ATP + 1,6-Anhydro-N-acetyl-beta-muramate + H2O <=> ADP + N-Acetylmuramic acid 6-phosphate (R12755, EC 2.7.1.170). Catalysed by anhydro-N-acetylmuramic acid kinase: N234_02355.
2. N-Acetylmuramic acid 6-phosphate => N-Acetylmuramate. N-Acetylmuramic acid 6-phosphate + H2O <=> N-Acetylmuramate + Orthophosphate (R11785, EC 3.1.3.105). Catalysed by N-acetyl-D-muramate 6-phosphate phosphatase: N234_03975.
3. N-Acetylmuramate => N-Acetylmuramic acid alpha-1-phosphate. N-Acetylmuramate + ATP <=> N-Acetylmuramic acid alpha-1-phosphate + ADP (R11024, EC 2.7.1.221). Catalysed by N-acetylmuramate 1-kinase: N234_02465.
4. N-Acetylmuramic acid alpha-1-phosphate => UDP-N-acetylmuramate. N-Acetylmuramic acid alpha-1-phosphate + UTP <=> UDP-N-acetylmuramate + Diphosphate (R11025, EC 2.7.7.99). Catalysed by N-acetyl-alpha-D-muramate 1-phosphate uridylyltransferase: N234_02450.

[Reaction sequence 3]
1. alpha-D-Glucose => alpha-D-Glucose 6-phosphate. ATP + alpha-D-Glucose <=> ADP + alpha-D-Glucose 6-phosphate (R01786, EC 2.7.1.2). Catalysed by glucokinase: N234_34320.
2. alpha-D-Glucose 6-phosphate <=> D-Glucose 1-phosphate. D-Glucose 1-phosphate <=> alpha-D-Glucose 6-phosphate (R00959, EC 5.4.2.2). Catalysed by phosphomannomutase / phosphoglucomutase: N234_16540.
3. D-Glucose 1-phosphate <=> UDP-glucose. UTP + D-Glucose 1-phosphate <=> Diphosphate + UDP-glucose (R00289, EC 2.7.7.9). Catalysed by UTP--glucose-1-phosphate uridylyltransferase: N234_08190, N234_15570.

[Reaction sequence 4]
1. D-Fructose 6-phosphate <=> D-Mannose 6-phosphate. D-Mannose 6-phosphate <=> D-Fructose 6-phosphate (R00772, EC 5.3.1.8). Catalysed by mannose-1-phosphate guanylyltransferase / mannose-6-phosphate isomerase: N234_08235.
2. D-Mannose 6-phosphate <=> D-Mannose 1-phosphate (R01818, EC 5.4.2.8). Catalysed by phosphomannomutase / phosphoglucomutase: N234_16540.
3. D-Mannose 1-phosphate <=> GDP-mannose. GTP + D-Mannose 1-phosphate <=> Diphosphate + GDP-mannose (R00885, EC 2.7.7.13). Catalysed by mannose-1-phosphate guanylyltransferase / mannose-6-phosphate isomerase: N234_08235.

[Further reactions]
  UDP-glucose => UDP-glucuronate. UDP-glucose + H2O + 2 NAD+ <=> UDP-glucuronate + 2 NADH + 2 H+ (R00286, EC 1.1.1.22). Catalysed by UDPglucose 6-dehydrogenase: N234_04055.
  UDP-glucose <=> UDP-alpha-D-galactose (R00291, EC 5.1.3.2). Catalysed by UDP-glucose 4-epimerase: N234_16620, N234_22005.
  UDP-N-acetyl-alpha-D-glucosamine <=> UDP-N-acetyl-D-mannosamine (R00420, EC 5.1.3.14). Catalysed by UDP-N-acetylglucosamine 2-epimerase (non-hydrolysing): N234_18140.
  N-Acetyl-D-glucosamine 6-phosphate => D-Glucosamine 6-phosphate. N-Acetyl-D-glucosamine 6-phosphate + H2O <=> D-Glucosamine 6-phosphate + Acetate (R02059, EC 3.5.1.25). Catalysed by N-acetylglucosamine-6-phosphate deacetylase: N234_01435.
  N-Acetyl-D-glucosamine => N-Acetyl-alpha-D-glucosamine 1-phosphate. N-Acetyl-D-glucosamine + ATP <=> N-Acetyl-alpha-D-glucosamine 1-phosphate + ADP (R08968, EC 2.7.1.162, 2.7.1.-). Catalysed by N-acetylmuramate 1-kinase: N234_02465.
  Chitobiose => N-Acetyl-D-glucosamine. Chitobiose + H2O <=> 2 N-Acetyl-D-glucosamine (R00022, EC 3.2.1.52). Catalysed by beta-N-acetylhexosaminidase: N234_14525.
  alpha-D-Glucose 6-phosphate <=> beta-D-Fructose 6-phosphate (R02740, EC 5.3.1.9). Catalysed by glucose-6-phosphate isomerase: N234_07495, N234_28965.
  alpha-D-Glucose 6-phosphate <=> D-Fructose 6-phosphate (R13199, EC 5.3.1.9). Catalysed by glucose-6-phosphate isomerase: N234_07495, N234_28965.
  D-Glucose 1-phosphate <=> CDP-glucose. CTP + D-Glucose 1-phosphate <=> Diphosphate + CDP-glucose (R00956, EC 2.7.7.33). Catalysed by glucose-1-phosphate cytidylyltransferase: N234_33365.
  D-Glucose 1-phosphate => dTDP-glucose. dTTP + D-Glucose 1-phosphate <=> Diphosphate + dTDP-glucose (R02328, EC 2.7.7.24). Catalysed by glucose-1-phosphate thymidylyltransferase: N234_16675.
  D-Mannose => D-Mannose 6-phosphate. Protein N(pi)-phospho-L-histidine + D-Mannose <=> Protein histidine + D-Mannose 6-phosphate (R02630, EC 2.7.1.191). Catalysed by mannose PTS system EIIA component: N234_01490.
  D-Fructose => D-Fructose 6-phosphate. ATP + D-Fructose <=> ADP + D-Fructose 6-phosphate (R00760, EC 2.7.1.4). Catalysed by fructokinase: N234_28970.

[Compounds on the reference map, across all species]
UDP-glucose; D-Glucose; UDP-N-acetyl-alpha-D-glucosamine; UDP-alpha-D-galactose; D-Fructose 6-phosphate; D-Fructose; GDP-mannose; D-Glucose 1-phosphate; N-Acetyl-D-glucosamine; D-Mannose; UDP-glucuronate; D-Xylose; UDP-D-xylose; D-Glucuronate; UDP-N-acetyl-D-galactosamine; D-Arabinose; L-Arabinose; alpha-D-Glucose; D-Mannose 6-phosphate; GDP-L-fucose; D-Glucosamine; D-Galacturonate; D-Glucosamine 6-phosphate; N-Acetyl-D-glucosamine 6-phosphate; GDP-glucose; alpha-D-Galactose 1-phosphate; Chitin; ADP-glucose; CDP-glucose; UDP-D-galacturonate; D-Mannose 1-phosphate; N-Acetyl-D-mannosamine; alpha-D-Glucose 6-phosphate; Pectin; Chitosan; dTDP-glucose; UDP-L-arabinose; GDP-D-mannuronate; alpha-D-Galactose; L-Fucose; UDP-N-acetylmuramate; N-Acetyl-D-galactosamine; UDP-N-acetyl-D-mannosamine; UDP-apiose; Chitobiose; D-Galactosamine; GDP-L-galactose; 1,4-beta-D-Xylan; Arabinan; N-Acetylmuramate; L-Fucose 1-phosphate; UDP-alpha-D-galactofuranose; alpha-D-Xylose 1-phosphate; beta-L-Arabinose 1-phosphate; 1-Phospho-alpha-D-galacturonate; N-Acetyl-D-mannosamine 6-phosphate; N-Acetyl-alpha-D-glucosamine 1-phosphate; UDP-N-acetyl-3-(1-carboxyvinyl)-D-glucosamine; D-Glucuronate 1-phosphate; D-Glucosaminide; alpha-D-Glucosamine 1-phosphate; N-Acetyl-D-galactosamine 6-phosphate; D-Galactosamine 6-phosphate; UDP-6-sulfoquinovose; GDP-L-gulose; alpha-D-Arabinopyranose 1-phosphate; N-Acetylmuramic acid 6-phosphate; GDP-D-arabinopyranose; N-Acetyl-alpha-D-galactosamine 1-phosphate; UDP-L-arabinofuranose; 1,6-Anhydro-N-acetyl-beta-muramate; N-Acetylmuramic acid alpha-1-phosphate; alpha-D-Galactosamine 1-phosphate

Name of this pathway: Amino sugar and nucleotide sugar metabolism - Ralstonia pickettii DTP0602
KEGG pathway rpj00520
Class: Metabolism > Glycan biosynthesis and metabolism

[Modules complete in this genome]
  UDP-Glc biosynthesis, Glc => UDP-Glc (M00549)
  UDP-GlcNAc biosynthesis, prokaryotes, Fru-6P => UDP-GlcNAc (M00909)
  UDP-MurNAc biosynthesis, Fru-6P => UDP-MurNAc (M00995)
  UDP-MurNAc biosynthesis, anhMurNAc => UDP-MurNAc (M00996)
  GDP-Man biosynthesis, Fru-6P => GDP-Man (M01000)

[Related pathways]
  Glycolysis / Gluconeogenesis; Pentose and glucuronate interconversions; Fructose and mannose metabolism; Galactose metabolism; Ascorbate and aldarate metabolism; Starch and sucrose metabolism; Streptomycin biosynthesis; Polyketide sugar unit biosynthesis; Acarbose and validamycin biosynthesis; Lipopolysaccharide biosynthesis; Biosynthesis of various nucleotide sugars; Peptidoglycan biosynthesis
